Pathway: Glutathione metabolism - Rohdeia mirabilis Pla163
KEGG pathway rmj00480
Organism: Rohdeia mirabilis Pla163
Derived from the reference map by orthology, which does not show that the pathway is active here.
Only part of this genome's gene assignments is listed here.
Class: Metabolism > Metabolism of other amino acids

## Reactions
Cys-Gly => Glycine + L-Cysteine. Cys-Gly + H2O <=> L-Cysteine + Glycine (R00899, EC 3.4.11.1). Catalysed by leucyl aminopeptidase: pepA_2 (Pla163_22980).
R-S-Cysteinylglycine => S-Substituted L-cysteine + Glycine. R-S-Cysteinylglycine + H2O <=> S-Substituted L-cysteine + Glycine (R04951, EC 3.4.11.1). Catalysed by leucyl aminopeptidase: pepA_2.
